Glycolysis / Gluconeogenesis - Sphingosinicella microcystinivorans
KEGG pathway smic00010
Organism: Sphingosinicella microcystinivorans (Prokaryotes > Bacteria > Alphaproteobacteria > Sphingosinicella)
The steps and any description are KEGG's general ones. This genome's genes are matched to them by orthology.
Class: Metabolism > Carbohydrate metabolism

Glycolysis is the process of converting glucose into pyruvate and generating small amounts of ATP (energy) and NADH (reducing power). It is a central pathway that produces important precursor metabolites: six-carbon compounds of glucose-6P and fructose-6P and three-carbon compounds of glycerone-P, glyceraldehyde-3P, glycerate-3P, phosphoenolpyruvate, and pyruvate. Acetyl-CoA, another important precursor metabolite, is produced by oxidative decarboxylation of pyruvate. When the enzyme genes of this pathway are examined in completely sequenced genomes, the reaction steps of three-carbon compounds from glycerone-P to pyruvate form a conserved core module, which is found in almost all organisms and which sometimes contains operon structures in bacterial genomes. Gluconeogenesis is a synthesis pathway of glucose from noncarbohydrate precursors. It is essentially a reversal of glycolysis with minor variations of alternative paths.

Glycolysis (Embden-Meyerhof pathway), glucose => pyruvate (module M00001, complete in this genome):
Step 1: alpha-D-Glucose => alpha-D-Glucose 6-phosphate. ATP + alpha-D-Glucose <=> ADP + alpha-D-Glucose 6-phosphate (R01786, EC 2.7.1.2). Catalysed by glucokinase: glk (SmB9_24080).
Step 2: alpha-D-Glucose 6-phosphate <=> D-Fructose 6-phosphate (R13199, EC 5.3.1.9). Catalysed by glucose-6-phosphate isomerase: pgi (SmB9_23370).
Step 3: D-Fructose 6-phosphate => D-Fructose 1,6-bisphosphate. ATP + D-Fructose 6-phosphate <=> ADP + D-Fructose 1,6-bisphosphate (R00756, EC 2.7.1.11). Catalysed by ATP-dependent phosphofructokinase / diphosphate-dependent phosphofructokinase: pfk-2 (SmB9_35480).
Step 4: D-Fructose 1,6-bisphosphate <=> Glycerone phosphate + D-Glyceraldehyde 3-phosphate (R01068, EC 4.1.2.13). Catalysed by fructose-bisphosphate aldolase, class I: fbaB (SmB9_25310).
Step 5: Glycerone phosphate <=> D-Glyceraldehyde 3-phosphate. D-Glyceraldehyde 3-phosphate <=> Glycerone phosphate (R01015, EC 5.3.1.1). Catalysed by triosephosphate isomerase (TIM): cbbJ (SmB9_25790).
Step 6: D-Glyceraldehyde 3-phosphate <=> 3-Phospho-D-glyceroyl phosphate. D-Glyceraldehyde 3-phosphate + Orthophosphate + NAD+ <=> 3-Phospho-D-glyceroyl phosphate + NADH + H+ (R01061, EC 1.2.1.12). Catalysed by glyceraldehyde 3-phosphate dehydrogenase (phosphorylating): SmB9_25280.
Step 7: 3-Phospho-D-glyceroyl phosphate <=> 3-Phospho-D-glycerate. ATP + 3-Phospho-D-glycerate <=> ADP + 3-Phospho-D-glyceroyl phosphate (R01512, EC 2.7.2.3). Catalysed by phosphoglycerate kinase: pgk (SmB9_25290).
Step 8: 3-Phospho-D-glycerate <=> 2-Phospho-D-glycerate. 2-Phospho-D-glycerate <=> 3-Phospho-D-glycerate (R01518, EC 5.4.2.11). Catalysed by 2,3-bisphosphoglycerate-dependent phosphoglycerate mutase: gpmA (SmB9_10990).
Step 9: 2-Phospho-D-glycerate <=> Phosphoenolpyruvate. 2-Phospho-D-glycerate <=> Phosphoenolpyruvate + H2O (R00658, EC 4.2.1.11). Catalysed by enolase 1/2/3: eno (SmB9_26270).
Step 10: Phosphoenolpyruvate => Pyruvate. ATP + Pyruvate <=> ADP + Phosphoenolpyruvate (R00200, EC 2.7.1.40). Catalysed by pyruvate kinase: SmB9_11060.

Gluconeogenesis, oxaloacetate => fructose-6P (module M00003, complete in this genome):
Step 1: Oxaloacetate => Phosphoenolpyruvate. ATP + Oxaloacetate <=> ADP + Phosphoenolpyruvate + CO2 (R00341, EC 4.1.1.49). Catalysed by phosphoenolpyruvate carboxykinase (ATP): pckA (SmB9_12170).
Step 2: Phosphoenolpyruvate <=> 2-Phospho-D-glycerate. Reaction R00658 (eno), as in step 9 of module M00001.
Step 3: 2-Phospho-D-glycerate <=> 3-Phospho-D-glycerate. Reaction R01518 (gpmA), as in step 8 of module M00001.
Step 4: 3-Phospho-D-glycerate <=> 3-Phospho-D-glyceroyl phosphate. Reaction R01512 (pgk), as in step 7 of module M00001.
Step 5: 3-Phospho-D-glyceroyl phosphate <=> D-Glyceraldehyde 3-phosphate. Reaction R01061 (SmB9_25280), as in step 6 of module M00001.
Step 6: D-Glyceraldehyde 3-phosphate <=> Glycerone phosphate. Reaction R01015 (cbbJ), as in step 5 of module M00001.
Step 7: Glycerone phosphate + D-Glyceraldehyde 3-phosphate <=> D-Fructose 1,6-bisphosphate. Reaction R01068 (fbaB), as in step 4 of module M00001.
Step 8: D-Fructose 1,6-bisphosphate => D-Fructose 6-phosphate. D-Fructose 1,6-bisphosphate + H2O <=> D-Fructose 6-phosphate + Orthophosphate (R00762, EC 3.1.3.11). Catalysed by fructose-1,6-bisphosphatase II / sedoheptulose-1,7-bisphosphatase: glpX (SmB9_19690).

Pyruvate oxidation, pyruvate => acetyl-CoA (module M00307, complete in this genome):
Step 1: Pyruvate + Thiamin diphosphate => 2-(alpha-Hydroxyethyl)thiamine diphosphate. Pyruvate + Thiamin diphosphate <=> 2-(alpha-Hydroxyethyl)thiamine diphosphate + CO2 (R00014, EC 1.2.4.1). Catalysed by pyruvate dehydrogenase E1 component subunit alpha: pdhA (SmB9_26290); pyruvate dehydrogenase E1 component subunit beta: SmB9_26300; pyruvate dehydrogenase E1 component: SmB9_03920.
Step 2: 2-(alpha-Hydroxyethyl)thiamine diphosphate + Enzyme N6-(lipoyl)lysine <=> [Dihydrolipoyllysine-residue acetyltransferase] S-acetyldihydrolipoyllysine + Thiamin diphosphate (R03270, EC 1.2.4.1). Catalysed by pyruvate dehydrogenase E1 component subunit alpha: pdhA; pyruvate dehydrogenase E1 component subunit beta: SmB9_26300; pyruvate dehydrogenase E1 component: SmB9_03920.
Step 3: [Dihydrolipoyllysine-residue acetyltransferase] S-acetyldihydrolipoyllysine <=> Acetyl-CoA + Enzyme N6-(dihydrolipoyl)lysine. Acetyl-CoA + Enzyme N6-(dihydrolipoyl)lysine <=> CoA + [Dihydrolipoyllysine-residue acetyltransferase] S-acetyldihydrolipoyllysine (R02569, EC 2.3.1.12). Catalysed by pyruvate dehydrogenase E2 component (dihydrolipoyllysine-residue acetyltransferase): SmB9_26310.
- Alternative to steps 1-3: Pyruvate => Acetyl-CoA. Pyruvate + CoA + NAD+ <=> Acetyl-CoA + CO2 + NADH + H+ (R00209, EC 1.2.1.104). Catalysed by pyruvate dehydrogenase E1 component subunit alpha: pdhA; pyruvate dehydrogenase E1 component subunit beta: SmB9_26300; pyruvate dehydrogenase E1 component: SmB9_03920; dihydrolipoyl dehydrogenase: SmB9_26330, lpdA1 (SmB9_22350); pyruvate dehydrogenase E2 component (dihydrolipoyllysine-residue acetyltransferase): SmB9_26310. Alternatively: 2 Reduced ferredoxin + Acetyl-CoA + CO2 + 2 H+ <=> 2 Oxidized ferredoxin + Pyruvate + CoA (R01196, EC 1.2.7.11). Catalysed by 2-oxoglutarate/2-oxoacid ferredoxin oxidoreductase subunit alpha: korA (SmB9_19450); 2-oxoglutarate/2-oxoacid ferredoxin oxidoreductase subunit beta: SmB9_19460.
Step 4: Enzyme N6-(dihydrolipoyl)lysine <=> Enzyme N6-(lipoyl)lysine. Enzyme N6-(dihydrolipoyl)lysine + NAD+ <=> Enzyme N6-(lipoyl)lysine + NADH + H+ (R07618, EC 1.8.1.4). Catalysed by dihydrolipoyl dehydrogenase: SmB9_26330, lpdA1.

Further reactions:
- beta-D-Glucose => beta-D-Glucose 6-phosphate. ATP + beta-D-Glucose <=> ADP + beta-D-Glucose 6-phosphate (R01600, EC 2.7.1.2). Catalysed by glucokinase: glk.
- alpha-D-Glucose 6-phosphate <=> beta-D-Glucose 6-phosphate (R02739, EC 5.3.1.9). Catalysed by glucose-6-phosphate isomerase: pgi.
- alpha-D-Glucose 6-phosphate <=> beta-D-Fructose 6-phosphate (R02740, EC 5.3.1.9). Catalysed by glucose-6-phosphate isomerase: pgi.
- D-Fructose 6-phosphate <=> D-Fructose 1,6-bisphosphate. Diphosphate + D-Fructose 6-phosphate <=> Orthophosphate + D-Fructose 1,6-bisphosphate (R00764, EC 2.7.1.90). Catalysed by ATP-dependent phosphofructokinase / diphosphate-dependent phosphofructokinase: pfk-2.
- Pyruvate <=> Phosphoenolpyruvate. ATP + Pyruvate + Orthophosphate <=> AMP + Phosphoenolpyruvate + Diphosphate (R00206, EC 2.7.9.1). Catalysed by pyruvate, orthophosphate dikinase: SmB9_04400.
- Acetate => Acetyl-CoA. ATP + Acetate + CoA <=> AMP + Diphosphate + Acetyl-CoA (R00235, EC 6.2.1.1). Catalysed by acetyl-CoA synthetase: acsA_1 (SmB9_08150), acsA_2 (SmB9_17230).
- Acetaldehyde <=> Acetate. Acetaldehyde + NAD+ + H2O <=> Acetate + NADH + H+ (R00710, EC 1.2.1.3). Catalysed by aldehyde dehydrogenase (NAD+): SmB9_17560, SmB9_11360, aldA (SmB9_20040), SmB9_32880.
- Ethanol <=> Acetaldehyde. Ethanol + NAD+ <=> Acetaldehyde + NADH + H+ (R00754, EC 1.1.1.1). Catalysed by S-(hydroxymethyl)glutathione dehydrogenase / alcohol dehydrogenase: adhC (SmB9_28820).

Compounds on the reference map, across all species:
Pyruvate; Acetyl-CoA; D-Glucose; Acetate; Oxaloacetate; Thiamin diphosphate; Phosphoenolpyruvate; Acetaldehyde; D-Fructose 6-phosphate; D-Glucose 1-phosphate; Glycerone phosphate; D-Glyceraldehyde 3-phosphate; (S)-Lactate; 3-Phospho-D-glycerate; beta-D-Glucose; 3-Phospho-D-glyceroyl phosphate; alpha-D-Glucose; D-Fructose 1,6-bisphosphate; Ethanol; 2-Phospho-D-glycerate; alpha-D-Glucose 6-phosphate; 2,3-Bisphospho-D-glycerate; beta-D-Glucose 6-phosphate; Salicin; 2-(alpha-Hydroxyethyl)thiamine diphosphate; Arbutin; Arbutin 6-phosphate; Salicin 6-phosphate; Enzyme N6-(lipoyl)lysine; Enzyme N6-(dihydrolipoyl)lysine; [Dihydrolipoyllysine-residue acetyltransferase] S-acetyldihydrolipoyllysine

Modules complete in this genome:
- Glycolysis, core module involving three-carbon compounds (M00002)
- Gluconeogenesis, oxaloacetate => fructose-6P (M00003)
- Glycolysis (Embden-Meyerhof pathway), glucose => pyruvate (M00001)
- Pyruvate oxidation, pyruvate => acetyl-CoA (M00307)

Related pathways:
- Citrate cycle (TCA cycle); Pentose phosphate pathway; Starch and sucrose metabolism; Pyruvate metabolism; Propanoate metabolism; Carbon fixation by Calvin cycle
